Pentose phosphate pathway in Peptoniphilus raoultii
Subsystem of 1776387.3 (emmamglass/ProbioticsAndWomensHealth), a genome-scale metabolic model of Peptoniphilus raoultii. It holds 10 reactions and 9 genes.
The model file names no subsystems; reactions are grouped by the subsystem or pathway that their identifiers have in BiGG, VMH, KEGG or MetaCyc, so a group may be only a fragment of its pathway.
The model names genes by KEGG entries, such as csh:Closa_3281. These are probably homologs, not this organism's own genes.

reaction | equation | compartment | EC | gene rule | PMID
Ribokinase | D-Ribose + ATP <=> ADP + H+ + ribose-5-phosphate | cytosol | 2.7.1.15 | csh:Closa_3281 | -
5-phosphoribose pyrophosphorylase | ATP + ribose-5-phosphate <=> AMP + H+ + PRPP | cytosol | 2.7.6.1 | phar:NCTC13077_01217 | -
5-phosphoribose isomerase | ribose-5-phosphate <=> D-Ribulose5-phosphate | cytosol | 5.3.1.6 | phar:NCTC13077_00441 | -
Erythrose-4-Phosphate Epimerase | D-Ribulose5-phosphate <=> D-Xylulose5-phosphate | cytosol | 5.1.3.1 | phar:NCTC13077_00769 | -
Transketolase | D-Xylulose5-phosphate + alpha-D-Ribose 5-phosphate <=> Glyceraldehyde3-phosphate + Sedoheptulose7-phosphate | cytosol | 2.2.1.1 | phar:NCTC13077_00124 | -
Transaldolase | Sedoheptulose7-phosphate + Glyceraldehyde3-phosphate <=> D-fructose-6-phosphate + D-Erythrose4-phosphate | cytosol | 2.2.1.2 | phar:NCTC13077_00830 | -
D-Fructose 6-phosphate:D-glyceraldehyde-3-phosphate glycolaldehyde transferase | D-Xylulose5-phosphate + D-Erythrose4-phosphate <=> Glyceraldehyde3-phosphate + 6-O-phosphonato-beta-D-fructofuranose | cytosol | 2.2.1.1 | phar:NCTC13077_00124 | -
2-Deoxy-D-Ribose-5-Phosphate Acetaldehyde-Lyase (D-Glyceraldehyde-3-Phosphate-Forming) | deoxyribose-5-phosphate <=> Acetaldehyde + Glyceraldehyde3-phosphate | cytosol | 4.1.2.4 | phar:NCTC13077_00815 | -
Deoxyribokinase | deoxyribose-5-phosphate + ADP + H+ <=> Thyminose + ATP | cytosol | 2.7.1.15 | csh:Closa_3281 | -
Phosphoglucomutase | Ribose 1-phosphate <=> alpha-D-Ribose 5-phosphate | cytosol | 5.4.2.2, 5.4.2.7 | ped:ING2D1G_0633 or scou:SCORR_v1c07590 | -